Purine metabolism in Methanobacterium formicicum
Subsystem of KBase model GCF_000762265.1, a genome-scale metabolic model of Methanobacterium formicicum. It holds 27 reactions and 21 genes.
The model file names no subsystems; reactions are grouped by the subsystem or pathway that their identifiers have in BiGG, VMH, KEGG or MetaCyc, so a group may be only a fragment of its pathway.

1. Adenine aminohydrolase, EC 3.5.4.2
   H2O + H+ + Adenine -> NH3 + HYXN  (cytosol)
   Genes: ade [BRM9_RS09645]
   KEGG R01244

2. 1-(5-Phospho-D-ribosyl)-5-amino-4-imidazolecarboxylate carboxy-lyase, EC 4.1.1.21
   H+ + 5'-Phosphoribosyl-4-carboxy-5-aminoimidazole -> CO2 + AIR  (cytosol)
   Genes: purE [BRM9_RS11550] or purE [BRM9_RS11550]
   KEGG R04209

3. 2-(Formamido)-N1-(5-phosphoribosyl)acetamidine cyclo-ligase (ADP-forming), EC 6.3.3.1
   ATP + 5'-Phosphoribosylformylglycinamidine <-> ADP + Phosphate + H+ + AIR  (cytosol)
   Genes: purM [BRM9_RS01750]
   KEGG R04208

4. 2'-Deoxyguanosine 5'-triphosphate:oxydized-thioredoxin 2'-oxidoreductase, EC 1.17.4.2
   GTP + trdrd -> H2O + dGTP + trdox  (cytosol)
   Genes: nrdD [BRM9_RS00710]
   KEGG R02020

5. ATP:dGDP phosphotransferase, EC 2.7.4.6
   ATP + dGDP <-> ADP + dGTP  (cytosol)
   Genes: ndk [BRM9_RS03035]
   KEGG R01857

6. rxn04457
   5-Hydroxy-2-oxo-4-ureido-2,5-dihydro-1H-imidazole-5-carboxylate -> CO2 + (R)-Allantoin  (cytosol)
   KEGG R06605

7. AMP:diphosphate phospho-D-ribosyltransferase, EC 2.4.2.7, 2.4.2.8
   PRPP + Adenine -> PPi + AMP + H+  (cytosol)
   Genes: hpt [BRM9_RS11470]
   KEGG R00190

8. 5-phosphoribosylamine:diphosphate phospho-alpha-D-ribosyltransferase (glutamate-amidating), EC 2.4.2.14
   H2O + L-Glutamine + PRPP -> PPi + L-Glutamate + H+ + 5-Phosphoribosylamine  (cytosol)
   Genes: purF [BRM9_RS09845]
   KEGG R01072

9. 5-Phospho-D-ribosylamine:glycine ligase (ADP-forming), EC 6.3.4.13
   ATP + Glycine + 5-Phosphoribosylamine -> ADP + Phosphate + H+ + GAR  (cytosol)
   Genes: purD [BRM9_RS00130]
   KEGG R04144

10. ATP:GDP phosphotransferase, EC 2.7.4.6
   ATP + GDP <-> ADP + GTP  (cytosol)
   Genes: ndk [BRM9_RS03035]
   KEGG R00330

11. 1-(5-Phosphoribosyl)-5-amino-4-carboxyimidazole:L-aspartate ligase (ADP-forming), EC 6.3.2.6
   ATP + L-Aspartate + 5'-Phosphoribosyl-4-carboxy-5-aminoimidazole -> ADP + Phosphate + H+ + SAICAR  (cytosol)
   Genes: purC [BRM9_RS08165]
   KEGG R04591

12. 1-(5'-Phosphoribosyl)-5-amino-4-(N-succinocarboxamide)-imidazole AMP-lyase, EC 4.3.2.2
   SAICAR <-> H+ + Fumarate + AICAR  (cytosol)
   Genes: purB [BRM9_RS00695]
   KEGG R04559

13. N6-(1,2-dicarboxyethyl)AMP AMP-lyase (fumarate-forming), EC 4.3.2.2
   Adenylosuccinate <-> AMP + Fumarate  (cytosol)
   Genes: purB [BRM9_RS00695]
   KEGG R01083

14. 5-formaminoimidazole-4-carboxamide-1-beta-D-ribofuranosyl 5'-monophosphate synthetase, EC 6.3.4.-, 6.3.4.23
   ATP + Formate + AICAR -> ADP + Phosphate + FAICAR  (cytosol)
   KEGG R06975

15. IMP 1,2-hydrolase (decyclizing), EC 2.1.2.3, 3.5.4.10
   H2O + IMP <-> FAICAR  (cytosol)
   Genes: BRM9_RS00720 or BRM9_RS10585
   KEGG R01127

16. ATP:IDP phosphotransferase, EC 2.7.4.6
   ATP + IDP <-> ADP + ITP  (cytosol)
   Genes: ndk [BRM9_RS03035]
   KEGG R00722

17. ADPribose ribophosphohydrolase, EC 3.6.1.-, 3.6.1.13, 3.6.1.21
   H2O + ADPribose -> AMP + 2 H+ + ribose-5-phosphate  (cytosol)
   Genes: BRM9_RS11445
   KEGG R01054_C00117xC03736

18. ATP:guanosine 5'-phosphotransferase, EC 2.7.1.73
   ATP + Guanosine <-> ADP + H+ + GMP  (cytosol)
   Genes: BRM9_RS00770
   KEGG R01228

19. ATP:GMP phosphotransferase, EC 2.7.4.8
   ATP + H+ + GMP -> ADP + GDP  (cytosol)
   KEGG R00332

20. ATP diphosphate-lyase (cyclizing; 3',5'-cyclic-AMP-forming), EC 4.6.1.1
   ATP -> PPi + H+ + cAMP  (cytosol)
   Genes: cyaB [BRM9_RS09990] or cyaB [BRM9_RS09990]
   KEGG R00089

21. 5'-Phosphoribosylformylglycinamide:L-glutamine amido-ligase (ADP-forming), EC 6.3.5.3
   H2O + ATP + L-Glutamine + N-Formyl-GAR -> ADP + Phosphate + L-Glutamate + H+ + 5'-Phosphoribosylformylglycinamidine  (cytosol)
   Genes: purQ [BRM9_RS08175] and purL [BRM9_RS11655] and purS [BRM9_RS08170]
   KEGG R04463

22. ATP:inosine 5'-phosphotransferase, EC 2.7.1.73
   ATP + Inosine <-> ADP + H+ + IMP  (cytosol)
   Genes: BRM9_RS00770
   KEGG R01131

23. IMP:L-aspartate ligase (GDP-forming), EC 6.3.4.4
   GTP + L-Aspartate + IMP -> Phosphate + GDP + 2 H+ + Adenylosuccinate  (cytosol)
   Genes: BRM9_RS01815
   KEGG R01135

24. IMP:NAD+ oxidoreductase, EC 1.1.1.205
   H2O + NAD + IMP <-> NADH + H+ + XMP  (cytosol)
   Genes: BRM9_RS01305 and guaB [BRM9_RS05515]
   KEGG R01130

25. inosine-5'-phosphate:NADP+ oxidoreductase (aminating), EC 1.6.6.8, 1.7.1.7
   NADP + NH3 + IMP -> NADPH + 2 H+ + GMP  (cytosol)
   KEGG R01134

26. 2'-Deoxyadenosine 5'-triphosphate:oxydized-thioredoxin 2'-oxidoreductase, EC 1.17.4.2
   ATP + trdrd -> H2O + dATP + trdox  (cytosol)
   Genes: nrdD [BRM9_RS00710]
   KEGG R02014

27. ATP:dADP phosphotransferase, EC 2.7.4.6
   ATP + dADP <-> ADP + dATP  (cytosol)
   Genes: ndk [BRM9_RS03035]
   KEGG R01137